Molybdopterin biosynthesis in Embleya hyalina

Class: Cofactor biosynthesis. Proteins placed by automatic annotation (unreviewed entries).

Member: molybdopterin molybdotransferase (EC 2.10.1.1). Genes: EHYA_01788 (A0A401YHR8), EHYA_06004 (A0A401YUM2)
  adenylyl-molybdopterin + molybdate = Mo-molybdopterin + AMP + H(+) [RHEA:35047]
Member: GTP 3',8-cyclase (EC 4.1.99.22). Genes: moaA (EHYA_07309, A0A401YY97)
  GTP + AH2 + S-adenosyl-L-methionine = (8S)-3',8-cyclo-7,8-dihydroguanosine 5'-triphosphate + 5'-deoxyadenosine + L-methionine + A + H(+) [RHEA:49576]
Member: cyclic pyranopterin monophosphate synthase (EC 4.6.1.17). Genes: moaC (EHYA_01787, A0A401YHS3)
  (8S)-3',8-cyclo-7,8-dihydroguanosine 5'-triphosphate = cyclic pyranopterin phosphate + diphosphate [RHEA:49580]
Other members. Genes: EHYA_01786 (A0A401YHR7)
